Pathway: Fatty acid biosynthesis - Pelagibacterium nitratireducens
KEGG pathway pnf00061
Organism: Pelagibacterium nitratireducens (Prokaryotes > Bacteria > Alphaproteobacteria > Pelagibacterium)
Genes are placed on KEGG's reference pathway by orthology. The organism may not use every step.
Only part of this genome's gene assignments is listed here.
Class: Metabolism > Lipid metabolism

## Fatty acid biosynthesis, elongation (module M00083, complete in this genome)
1) Acetyl-[acyl-carrier protein] + Malonyl-[acyl-carrier protein] => Acetoacetyl-[acp]. Acetyl-[acyl-carrier protein] + Malonyl-[acyl-carrier protein] <=> Acetoacetyl-[acp] + CO2 + Acyl-carrier protein (R04355, EC 2.3.1.179, 2.3.1.41). Catalysed by 3-oxoacyl-[acyl-carrier-protein] synthase I: fabB (V6617_18100); 3-oxoacyl-[acyl-carrier-protein] synthase II: fabF (V6617_07585), fabF (V6617_11780).
2) Acetoacetyl-[acp] <=> (3R)-3-Hydroxybutanoyl-[acyl-carrier protein]. Reaction R04533.
3) (3R)-3-Hydroxybutanoyl-[acyl-carrier protein] <=> But-2-enoyl-[acyl-carrier protein]. (3R)-3-Hydroxybutanoyl-[acyl-carrier protein] <=> But-2-enoyl-[acyl-carrier protein] + H2O (R04428, EC 4.2.1.59). Catalysed by 3-hydroxyacyl-[acyl-carrier protein] dehydratase / trans-2-decenoyl-[acyl-carrier protein] isomerase: fabA (V6617_18095); 3-hydroxyacyl-[acyl-carrier-protein] dehydratase: fabZ (V6617_10645).
4) But-2-enoyl-[acyl-carrier protein] <=> Butyryl-[acp]. Butyryl-[acp] + NAD+ <=> But-2-enoyl-[acyl-carrier protein] + NADH + H+ (R04429, EC 1.3.1.9). Catalysed by enoyl-[acyl-carrier protein] reductase I: fabI (V6617_13615). Alternatively: Butyryl-[acp] + NADP+ <=> But-2-enoyl-[acyl-carrier protein] + NADPH + H+ (R04430, EC 1.3.1.10). Catalysed by enoyl-[acyl-carrier protein] reductase I: fabI.
5) Butyryl-[acp] + Malonyl-[acyl-carrier protein] => 3-Oxohexanoyl-[acp]. Butyryl-[acp] + Malonyl-[acyl-carrier protein] <=> 3-Oxohexanoyl-[acp] + CO2 + Acyl-carrier protein (R04952, EC 2.3.1.179, 2.3.1.41). Catalysed by 3-oxoacyl-[acyl-carrier-protein] synthase I: fabB; 3-oxoacyl-[acyl-carrier-protein] synthase II: fabF.
6) 3-Oxohexanoyl-[acp] <=> (3R)-3-Hydroxyhexanoyl-[acyl-carrier protein]. Reaction R04953.
7) (3R)-3-Hydroxyhexanoyl-[acyl-carrier protein] <=> trans-Hex-2-enoyl-[acp]. (3R)-3-Hydroxyhexanoyl-[acyl-carrier protein] <=> trans-Hex-2-enoyl-[acp] + H2O (R04954, EC 4.2.1.59). Catalysed by 3-hydroxyacyl-[acyl-carrier protein] dehydratase / trans-2-decenoyl-[acyl-carrier protein] isomerase: fabA; 3-hydroxyacyl-[acyl-carrier-protein] dehydratase: fabZ.
8) trans-Hex-2-enoyl-[acp] <=> Hexanoyl-[acp]. Hexanoyl-[acp] + NAD+ <=> trans-Hex-2-enoyl-[acp] + NADH + H+ (R04955, EC 1.3.1.9). Catalysed by enoyl-[acyl-carrier protein] reductase I: fabI. Alternatively: Hexanoyl-[acp] + NADP+ <=> trans-Hex-2-enoyl-[acp] + NADPH + H+ (R04956, EC 1.3.1.10). Catalysed by enoyl-[acyl-carrier protein] reductase I: fabI.
9) Hexanoyl-[acp] + Malonyl-[acyl-carrier protein] => 3-Oxooctanoyl-[acp]. Hexanoyl-[acp] + Malonyl-[acyl-carrier protein] <=> 3-Oxooctanoyl-[acp] + CO2 + Acyl-carrier protein (R04957, EC 2.3.1.179, 2.3.1.41). Catalysed by 3-oxoacyl-[acyl-carrier-protein] synthase I: fabB; 3-oxoacyl-[acyl-carrier-protein] synthase II: fabF.
10) 3-Oxooctanoyl-[acp] <=> (3R)-3-Hydroxyoctanoyl-[acyl-carrier protein]. Reaction R04536.
11) (3R)-3-Hydroxyoctanoyl-[acyl-carrier protein] <=> trans-Oct-2-enoyl-[acp]. (3R)-3-Hydroxyoctanoyl-[acyl-carrier protein] <=> trans-Oct-2-enoyl-[acp] + H2O (R04537, EC 4.2.1.59). Catalysed by 3-hydroxyacyl-[acyl-carrier protein] dehydratase / trans-2-decenoyl-[acyl-carrier protein] isomerase: fabA; 3-hydroxyacyl-[acyl-carrier-protein] dehydratase: fabZ.
12) trans-Oct-2-enoyl-[acp] <=> Octanoyl-[acp]. Octanoyl-[acp] + NAD+ <=> trans-Oct-2-enoyl-[acp] + NADH + H+ (R04958, EC 1.3.1.9). Catalysed by enoyl-[acyl-carrier protein] reductase I: fabI. Alternatively: Octanoyl-[acp] + NADP+ <=> trans-Oct-2-enoyl-[acp] + NADPH + H+ (R04959, EC 1.3.1.10). Catalysed by enoyl-[acyl-carrier protein] reductase I: fabI.
13) Octanoyl-[acp] + Malonyl-[acyl-carrier protein] => 3-Oxodecanoyl-[acp]. Octanoyl-[acp] + Malonyl-[acyl-carrier protein] <=> 3-Oxodecanoyl-[acp] + CO2 + Acyl-carrier protein (R04960, EC 2.3.1.179, 2.3.1.41). Catalysed by 3-oxoacyl-[acyl-carrier-protein] synthase I: fabB; 3-oxoacyl-[acyl-carrier-protein] synthase II: fabF.
14) 3-Oxodecanoyl-[acp] <=> (3R)-3-Hydroxydecanoyl-[acyl-carrier protein]. Reaction R04534.
15) (3R)-3-Hydroxydecanoyl-[acyl-carrier protein] <=> trans-Dec-2-enoyl-[acp]. (3R)-3-Hydroxydecanoyl-[acyl-carrier protein] <=> trans-Dec-2-enoyl-[acp] + H2O (R04535, EC 4.2.1.59). Catalysed by 3-hydroxyacyl-[acyl-carrier protein] dehydratase / trans-2-decenoyl-[acyl-carrier protein] isomerase: fabA; 3-hydroxyacyl-[acyl-carrier-protein] dehydratase: fabZ.
16) trans-Dec-2-enoyl-[acp] <=> Decanoyl-[acp]. Decanoyl-[acp] + NAD+ <=> trans-Dec-2-enoyl-[acp] + NADH + H+ (R04961, EC 1.3.1.9). Catalysed by enoyl-[acyl-carrier protein] reductase I: fabI. Alternatively: Decanoyl-[acp] + NADP+ <=> trans-Dec-2-enoyl-[acp] + NADPH + H+ (R04962, EC 1.3.1.10). Catalysed by enoyl-[acyl-carrier protein] reductase I: fabI.
17) Decanoyl-[acp] + Malonyl-[acyl-carrier protein] => 3-Oxododecanoyl-[acp]. Decanoyl-[acp] + Malonyl-[acyl-carrier protein] <=> 3-Oxododecanoyl-[acp] + CO2 + Acyl-carrier protein (R04963, EC 2.3.1.179, 2.3.1.41). Catalysed by 3-oxoacyl-[acyl-carrier-protein] synthase I: fabB; 3-oxoacyl-[acyl-carrier-protein] synthase II: fabF.
18) 3-Oxododecanoyl-[acp] <=> (3R)-3-Hydroxydodecanoyl-[acyl-carrier protein]. Reaction R04964.
19) (3R)-3-Hydroxydodecanoyl-[acyl-carrier protein] <=> trans-Dodec-2-enoyl-[acp]. (3R)-3-Hydroxydodecanoyl-[acyl-carrier protein] <=> trans-Dodec-2-enoyl-[acp] + H2O (R04965, EC 4.2.1.59). Catalysed by 3-hydroxyacyl-[acyl-carrier protein] dehydratase / trans-2-decenoyl-[acyl-carrier protein] isomerase: fabA; 3-hydroxyacyl-[acyl-carrier-protein] dehydratase: fabZ.
20) trans-Dodec-2-enoyl-[acp] <=> Dodecanoyl-[acyl-carrier protein]. Dodecanoyl-[acyl-carrier protein] + NAD+ <=> trans-Dodec-2-enoyl-[acp] + NADH + H+ (R04724, EC 1.3.1.9). Catalysed by enoyl-[acyl-carrier protein] reductase I: fabI. Alternatively: Dodecanoyl-[acyl-carrier protein] + NADP+ <=> trans-Dodec-2-enoyl-[acp] + NADPH + H+ (R04725, EC 1.3.1.10). Catalysed by enoyl-[acyl-carrier protein] reductase I: fabI.
21) Dodecanoyl-[acyl-carrier protein] + Malonyl-[acyl-carrier protein] => 3-Oxotetradecanoyl-[acp]. Dodecanoyl-[acyl-carrier protein] + Malonyl-[acyl-carrier protein] <=> 3-Oxotetradecanoyl-[acp] + CO2 + Acyl-carrier protein (R04726, EC 2.3.1.179, 2.3.1.41). Catalysed by 3-oxoacyl-[acyl-carrier-protein] synthase I: fabB; 3-oxoacyl-[acyl-carrier-protein] synthase II: fabF.
22) 3-Oxotetradecanoyl-[acp] <=> (3R)-3-Hydroxytetradecanoyl-[acyl-carrier protein]. Reaction R04566.
23) (3R)-3-Hydroxytetradecanoyl-[acyl-carrier protein] <=> trans-Tetradec-2-enoyl-[acp]. (3R)-3-Hydroxytetradecanoyl-[acyl-carrier protein] <=> trans-Tetradec-2-enoyl-[acp] + H2O (R04568, EC 4.2.1.59). Catalysed by 3-hydroxyacyl-[acyl-carrier protein] dehydratase / trans-2-decenoyl-[acyl-carrier protein] isomerase: fabA; 3-hydroxyacyl-[acyl-carrier-protein] dehydratase: fabZ.
24) trans-Tetradec-2-enoyl-[acp] <=> Tetradecanoyl-[acp]. Tetradecanoyl-[acp] + NAD+ <=> trans-Tetradec-2-enoyl-[acp] + NADH + H+ (R04966, EC 1.3.1.9). Catalysed by enoyl-[acyl-carrier protein] reductase I: fabI. Alternatively: Tetradecanoyl-[acp] + NADP+ <=> trans-Tetradec-2-enoyl-[acp] + NADPH + H+ (R04967, EC 1.3.1.10). Catalysed by enoyl-[acyl-carrier protein] reductase I: fabI.
25) Tetradecanoyl-[acp] + Malonyl-[acyl-carrier protein] => 3-Oxohexadecanoyl-[acp]. Tetradecanoyl-[acp] + Malonyl-[acyl-carrier protein] <=> 3-Oxohexadecanoyl-[acp] + CO2 + Acyl-carrier protein (R04968, EC 2.3.1.179, 2.3.1.41). Catalysed by 3-oxoacyl-[acyl-carrier-protein] synthase I: fabB; 3-oxoacyl-[acyl-carrier-protein] synthase II: fabF.
26) 3-Oxohexadecanoyl-[acp] <=> (3R)-3-Hydroxypalmitoyl-[acyl-carrier protein]. Reaction R04543.
27) (3R)-3-Hydroxypalmitoyl-[acyl-carrier protein] <=> trans-Hexadec-2-enoyl-[acp]. (3R)-3-Hydroxypalmitoyl-[acyl-carrier protein] <=> trans-Hexadec-2-enoyl-[acp] + H2O (R04544, EC 4.2.1.59). Catalysed by 3-hydroxyacyl-[acyl-carrier protein] dehydratase / trans-2-decenoyl-[acyl-carrier protein] isomerase: fabA; 3-hydroxyacyl-[acyl-carrier-protein] dehydratase: fabZ.
28) trans-Hexadec-2-enoyl-[acp] <=> Hexadecanoyl-[acp]. Hexadecanoyl-[acp] + NAD+ <=> trans-Hexadec-2-enoyl-[acp] + NADH + H+ (R04969, EC 1.3.1.9). Catalysed by enoyl-[acyl-carrier protein] reductase I: fabI. Alternatively: Hexadecanoyl-[acp] + NADP+ <=> trans-Hexadec-2-enoyl-[acp] + NADPH + H+ (R04970, EC 1.3.1.10). Catalysed by enoyl-[acyl-carrier protein] reductase I: fabI.

## Further reactions
- Acetyl-CoA <=> Malonyl-CoA. ATP + Acetyl-CoA + HCO3- <=> ADP + Orthophosphate + Malonyl-CoA (R00742, EC 6.4.1.2). Catalysed by acetyl-CoA carboxylase, biotin carboxylase subunit: accC (V6617_09205); acetyl-CoA carboxylase carboxyl transferase subunit beta: accD (V6617_17765); acetyl-CoA carboxylase biotin carboxyl carrier protein: accB (V6617_09210).
- Malonyl-CoA => Malonyl-[acyl-carrier protein]. Malonyl-CoA + Acyl-carrier protein <=> CoA + Malonyl-[acyl-carrier protein] (R01626, EC 2.3.1.39). Catalysed by [acyl-carrier-protein] S-malonyltransferase: fabD (V6617_11795).
- Acyl-[acyl-carrier protein] + Malonyl-[acyl-carrier protein] => 3-Oxoacyl-[acyl-carrier protein]. Acyl-[acyl-carrier protein] + Malonyl-[acyl-carrier protein] <=> 3-Oxoacyl-[acyl-carrier protein] + CO2 + Acyl-carrier protein (R02768, EC 2.3.1.179, 2.3.1.41). Catalysed by 3-oxoacyl-[acyl-carrier-protein] synthase I: fabB; 3-oxoacyl-[acyl-carrier-protein] synthase II: fabF.
- (3R)-3-Hydroxyacyl-[acyl-carrier protein] <=> trans-2,3-Dehydroacyl-[acyl-carrier protein]. (3R)-3-Hydroxyacyl-[acyl-carrier protein] <=> trans-2,3-Dehydroacyl-[acyl-carrier protein] + H2O (R10208, EC 4.2.1.59). Catalysed by 3-hydroxyacyl-[acyl-carrier protein] dehydratase / trans-2-decenoyl-[acyl-carrier protein] isomerase: fabA; 3-hydroxyacyl-[acyl-carrier-protein] dehydratase: fabZ.
- trans-2,3-Dehydroacyl-[acyl-carrier protein] <=> Acyl-[acyl-carrier protein]. Acyl-[acyl-carrier protein] + NAD+ <=> trans-2,3-Dehydroacyl-[acyl-carrier protein] + NADH + H+ (R01403, EC 1.3.1.9). Catalysed by enoyl-[acyl-carrier protein] reductase I: fabI.
- trans-2,3-Dehydroacyl-[acyl-carrier protein] <=> Acyl-[acyl-carrier protein]. Acyl-[acyl-carrier protein] + NADP+ <=> trans-2,3-Dehydroacyl-[acyl-carrier protein] + NADPH + H+ (R01404, EC 1.3.1.10). Catalysed by enoyl-[acyl-carrier protein] reductase I: fabI.
- Hexadecanoyl-[acp] + Malonyl-[acyl-carrier protein] => 3-Oxostearoyl-[acp]. Hexadecanoyl-[acp] + Malonyl-[acyl-carrier protein] <=> 3-Oxostearoyl-[acp] + Acyl-carrier protein + CO2 (R07762, EC 2.3.1.179, 2.3.1.41). Catalysed by 3-oxoacyl-[acyl-carrier-protein] synthase I: fabB; 3-oxoacyl-[acyl-carrier-protein] synthase II: fabF.
- (3R)-3-Hydroxyoctadecanoyl-[acyl-carrier protein] <=> (2E)-Octadecenoyl-[acp]. (3R)-3-Hydroxyoctadecanoyl-[acyl-carrier protein] <=> (2E)-Octadecenoyl-[acp] + H2O (R07764, EC 2.3.1.-, 4.2.1.-). Catalysed by 3-hydroxyacyl-[acyl-carrier-protein] dehydratase: fabZ.
- (2E)-Octadecenoyl-[acp] <=> Octadecanoyl-[acyl-carrier protein]. (2E)-Octadecenoyl-[acp] + NADH + H+ <=> Octadecanoyl-[acyl-carrier protein] + NAD+ (R07765, EC 1.3.1.9). Catalysed by enoyl-[acyl-carrier protein] reductase I: fabI.
- trans-Dec-2-enoyl-[acp] <=> cis-Dec-3-enoyl-[acp] (R07639, EC 5.3.3.14). Catalysed by 3-hydroxyacyl-[acyl-carrier protein] dehydratase / trans-2-decenoyl-[acyl-carrier protein] isomerase: fabA.

## Modules complete in this genome
- Fatty acid biosynthesis, elongation (M00083)
